# DNA damage response > homologous recombination repair (HR) > exonuclease (EXO1)

Organism: Phyllostachys edulis
Source: MapMan bin assignment (PLAZA 5.0)

Genes assigned to this bin (3):
- PH02Gene00691
- PH02Gene17855
- PH02Gene18737

Identifier: 14.3.4
Parent bin: DNA damage response > homologous recombination repair (HR)
